Pathway: Glyoxylate and dicarboxylate metabolism - Duncaniella dubosii
KEGG pathway ddb00630
Organism: Duncaniella dubosii (Prokaryotes > Bacteria > Bacteroidota > Duncaniella)
Genes are placed on KEGG's reference pathway by orthology. The organism may not use every step.
Class: Metabolism > Carbohydrate metabolism

[Propanoyl-CoA metabolism, propanoyl-CoA => succinyl-CoA (module M00741, partly present)]
Step 1: Propanoyl-CoA => (S)-Methylmalonyl-CoA. Reaction R01859. No gene is listed for this step.
Step 2: (S)-Methylmalonyl-CoA => (R)-Methylmalonyl-CoA. (R)-Methylmalonyl-CoA <=> (S)-Methylmalonyl-CoA (R02765, EC 5.1.99.1). Catalysed by methylmalonyl-CoA/ethylmalonyl-CoA epimerase: mce (E7747_08055).
Step 3: (R)-Methylmalonyl-CoA <=> Succinyl-CoA (R00833, EC 5.4.99.2). Catalysed by methylmalonyl-CoA mutase: scpA (E7747_10295), mutA (E7747_10300).

[Further reactions]
* (2S)-Ethylmalonyl-CoA <=> (2R)-Ethylmalonyl-CoA (R09979, EC 5.1.99.1). Catalysed by methylmalonyl-CoA/ethylmalonyl-CoA epimerase: mce.
* 2-Phosphoglycolate => Glycolate. 2-Phosphoglycolate + H2O <=> Glycolate + Orthophosphate (R01334, EC 3.1.3.18). Catalysed by phosphoglycolate phosphatase: E7747_15865.
* Glycine => L-Serine. 5,10-Methylenetetrahydrofolate + Glycine + H2O <=> Tetrahydrofolate + L-Serine (R00945, EC 2.1.2.1). Catalysed by glycine hydroxymethyltransferase: E7747_01065.
* Hydroxypyruvate => D-Glycerate. D-Glycerate + NAD+ <=> Hydroxypyruvate + NADH + H+ (R01388, EC 1.1.1.29). Catalysed by glycerate dehydrogenase: E7747_05265.
* Glycine => Ammonia. Glycine + Tetrahydrofolate + NAD+ <=> 5,10-Methylenetetrahydrofolate + Ammonia + CO2 + NADH + H+ (R01221, EC 1.4.1.27). Catalysed by glycine cleavage system P protein (glycine dehydrogenase) subunit 1: E7747_13380; glycine cleavage system P protein (glycine dehydrogenase) subunit 2: E7747_13375; glycine cleavage system T protein (aminomethyltransferase): gcvT (E7747_13390); glycine cleavage system H protein: gcvH (E7747_13385).
* (S)-Malate <=> Oxaloacetate. (S)-Malate + NAD+ <=> Oxaloacetate + NADH + H+ (R00342, EC 1.1.1.37). Catalysed by malate dehydrogenase: E7747_00860, E7747_04740.
* Glycolate <=> Glyoxylate. Glycolate + NAD+ <=> Glyoxylate + NADH + H+ (R00717, EC 1.1.1.29). Catalysed by glycerate dehydrogenase: E7747_05265.
* L-Glutamate => L-Glutamine. ATP + L-Glutamate + Ammonia <=> ADP + Orthophosphate + L-Glutamine (R00253, EC 6.3.1.2). Catalysed by glutamine synthetase: E7747_12810, E7747_15115.
* Ethylene glycol <=> Glycolaldehyde. Ethylene glycol + NAD+ <=> Glycolaldehyde + NADH + H+ (R01781, EC 1.1.1.77). Catalysed by lactaldehyde reductase: fucO (E7747_00775).
